# CD226
Organism: Pan troglodytes

Ligands in cell-cell communication lists:
NECTIN2: listed by ConnectomeDB2025; inferred from the human pair; PMID 15039383, 15607800, 30888046
PVR: listed by ConnectomeDB2025; inferred from the human pair; PMID 15034010, 15607800, 24658051